oxidized GTP and dGTP detoxification

Organism: Zea mays Tzi8
Source: MaizeGDB_E2P2_Tzi8 E2P2 pathway table (computationally predicted pathway/genome database)

Steps:
1. GTP + 2 hydroxyl radical => 8-oxo-GTP + H2O (RXN-11409; spontaneous)
2. 8-oxo-GTP + H2O => H+ + 8-oxo-GMP + diphosphate (EC 3.6.1.55; RXN-11397)
   no enzyme is linked to this step in the database
3. dGTP + 2 hydroxyl radical => 8-oxo-dGTP + H2O (RXN-11410; spontaneous)
4. 8-oxo-dGTP + H2O => H+ + 8-oxo-dGMP + diphosphate (EC 3.6.1.55; RXN-11396)
   enzyme: 8-oxo-dGTP diphosphatase, encoded by Zm00042ab455260, Zm00042ab455300

Genes (2): Zm00042ab455260, Zm00042ab455300

Identifier: PWY-6502
Synonyms: oxidized GTP and dGTP detoxification I; oxidized guanosine triphosphate and deoxyguanosine triphosphate detoxification I; 8-oxo-7,8-dihydro-guanosine-triphosphate and 8-oxo-7,8-dihydro-deoxyguanosine-triphosphate I
Pathway class: Metabolic Clusters; 8-oxo-GTP and 8-oxo-dGTP Detoxification
Evidence in the reference record: experimental

Summary (from the reference record of this pathway):
General background Maintenance of genomic and transcriptomic integrity is a vital goal of all organisms. Cells are often subjected to reactive oxygen species (ROS), such as hydroxyl radical, that can arise from due to oxidative stress, ionizing radiation, and certain aspects of normal cellular metabolism. These ROS can modify nucletide bases and cause problems during DNA replication and RNA transcription. This damage can occur on free nucleotides or in the context of DNA or RNA macromolecules. Organisms have evolved several strategies for trying to combat the damage that can be caused by oxidative stress, including this pathway that is involved in eliminating a source of potentially mutagenic nucleotides before they can be used for DNA replication or mRNA transcription. Oxidation of the free GTP and dGTP can occur spontaneously in cells when a hydroxyl radical attacks the C8 position of the purine base guanine [PMID 16863995]. If the 8-oxo-7,8-dihydro-2'-dGTP is incorporated into DNA, it can mispair with a C or an A and lead to G:C ->T:A or A:T -> C:G transversions respectively, although the A:T to C:G transversion seems to be more common in vivo ([PMID 1309939]). Similarly, an 8-oxo-7,8-dihydro-2'-GTP can be incorrectly incorporated opposite an adenosine residue during RNA transcription [PMID 17804481]. To prevent these errors, a Nudix hydrolase acts to remove a pyrophophate group from the oxidized nucelotides, thus, rendering them incompetent for incorporation into DNA or RNA. It is important to note that there is evidence from humans that 8-oxo-7,8-dihydro-2'-dGMP cannot be re-phosphorylated by the guanylate kinase enzyme [PMID 7819228]. Oxidized (d)GTP appears to be a potentially major source of genetic lesions. Both mutant E.coli and eukaryotes show marked increases in DNA and RNA errors when this pathway is blocked. And the errors caused by the failure of this pathway may be linked to cancer and other DNA-damage related diseases [PMID 1309939, 17804481]. About this pathway The ROS-induced steps shown in this pathway occur spontaneously. The subsequent de-toxification of the damaged free nucleotides is carried out by the members of the Nudix family of hydrolases. MutT from E.coli was the first characterized protein shown to have this protective pyrophosphatase activity [PMID 9311918]. Homologs of this protein have been functionally characterized in species as distantly related as humans [PMID 1332067], the yeast S. cerevisiae [PMID 15475388], and Arabidopsis plants [PMID 15878881, 17804481] suggesting that this is a widely conserved pathway for preventing genomic and transcriptomic errors in the presence of ROS. In humans, 8-oxo-dGMP is further degraded to 8-oxo-deoxyguanosine which can exit through the cell membrane, and end up in the urine where it is used as a diagnostic measurement of oxidative stress [PMID 7819228]. It is unclear what downstream steps are used to remove or recycle 8-oxo-GMP or 8-oxo-dGMP in other organisms.
